RrC1566_p2 targets
Raphanus raphanistrum, PlantRegMap

Method: promoter scan with the factor's binding motif, no further support

Genes with the motif in their promoter (293):
RrC10008_p1, RrC10061_p1, RrC1010_p3, RrC10165_p2, RrC101_p3, RrC1033_p6, RrC10347_p1, RrC1038_p3, RrC1042_p2, RrC1051_p6, RrC10672_p1, RrC1067_p9, RrC10703_p1, RrC10910_p1, RrC1099_p5, RrC11031_p1, RrC1110_p4, RrC1111_p4, RrC11181_p3, RrC1124_p7, RrC1130_p2, RrC1131_p1, RrC11378_p1, RrC11514_p1, RrC1151_p4,
RrC11873_p1, RrC12130_p1, RrC1233_p4, RrC12378_p2, RrC12396_p1, RrC12401_p1, RrC12473_p1, RrC124_p7, RrC12704_p2, RrC12849_p2, RrC128_p3, RrC1296_p2, RrC129_p3, RrC13073_p2, RrC132_p6, RrC13502_p2, RrC13509_p3, RrC13677_p1, RrC13746_p1, RrC1388_p3, RrC13954_p1, RrC14046_p1, RrC14065_p1, RrC14138_p1, RrC1414_p4,
RrC1420_p5, RrC14343_p2, RrC14388_p1, RrC1454_p5, RrC1454_p6, RrC1459_p1, RrC1460_p1, RrC14893_p1, RrC148_p7, RrC1490_p7, RrC150_p6, RrC1523_p1, RrC153_p5, RrC15584_p1, RrC15601_p1, RrC15620_p1, RrC159_p2, RrC15_p1, RrC16404_p1, RrC1649_p1, RrC16545_p1, RrC1661_p1, RrC16688_p2, RrC1679_p1, RrC16850_p1,
RrC17018_p1, RrC1733_p1, RrC17351_p1, RrC1744_p3, RrC17520_p1, RrC17527_p1, RrC176_p7, RrC17749_p1, RrC1799_p3, RrC18002_p1, RrC1808_p1, RrC180_p6, RrC1812_p2, RrC1831_p1, RrC18890_p1, RrC19078_p2, RrC1913_p3, RrC19190_p2, RrC19558_p1, RrC19564_p1, RrC19_p3, RrC2008_p4, RrC20319_p1, RrC2044_p2, RrC204_p5,
RrC2055_p6, RrC20575_p1, RrC20625_p1, RrC206_p1, RrC2072_p1, RrC20884_p1, RrC20_p15, RrC20_p16, RrC21093_p1, RrC21195_p1, RrC21204_p1, RrC2147_p3, RrC214_p7, RrC2152_p2, RrC2217_p3, RrC2222_p2, RrC22239_p1, RrC2242_p1, RrC22816_p1, RrC2285_p3, RrC228_p8, RrC22906_p1, RrC22993_p1, RrC2313_p4, RrC2389_p1,
RrC2392_p3, RrC2415_p2, RrC24401_p2, RrC24733_p1, RrC2481_p2, RrC24875_p1, RrC248_p3, RrC2513_p2, RrC25299_p1, RrC2642_p3, RrC2682_p2, RrC26_p11, RrC2713_p3, RrC27362_p1, RrC2780_p3, RrC2825_p1, RrC2840_p1, RrC28941_p1, RrC2943_p3, RrC2_p1, RrC2_p21, RrC3044_p2, RrC304_p4, RrC30924_p1, RrC3112_p1,
RrC3123_p2, RrC314_p5, RrC3174_p1, RrC3190_p2, RrC3202_p1, RrC3248_p5, RrC3249_p1, RrC3284_p1, RrC3336_p2, RrC3365_p1, RrC3391_p3, RrC3511_p1, RrC3514_p1, RrC351_p2, RrC361_p3, RrC36217_p1, RrC3659_p3, RrC365_p7, RrC3718_p3, RrC3778_p2, RrC378_p2, RrC38621_p1, RrC3877_p1, RrC391_p5, RrC4045_p1,
RrC41836_p1, RrC4188_p3, RrC4209_p2, RrC4225_p2, RrC42360_p1, RrC4245_p1, RrC4264_p4, RrC4267_p1, RrC4346_p2, RrC4351_p2, RrC439_p1, RrC4438_p3, RrC4527_p2, RrC4527_p3, RrC4542_p1, RrC455_p7, RrC4583_p1, RrC4583_p2, RrC4586_p1, RrC4622_p2, RrC4646_p2, RrC4790_p4, RrC481_p5, RrC4845_p1, RrC5095_p1,
RrC5124_p3, RrC5134_p1, RrC5173_p2, RrC5285_p3, RrC5382_p4, RrC5435_p1, RrC5444_p3, RrC5458_p1, RrC556_p9, RrC5584_p2, RrC5595_p1, RrC561_p6, RrC564_p3, RrC564_p4, RrC570_p1, RrC574_p1, RrC5787_p1, RrC5909_p1, RrC590_p2, RrC6009_p1, RrC613_p2, RrC6153_p2, RrC6153_p3, RrC6190_p2, RrC6249_p1,
RrC6286_p1, RrC6495_p1, RrC6526_p3, RrC6534_p2, RrC6582_p2, RrC6607_p2, RrC6651_p1, RrC6665_p2, RrC6693_p1, RrC66_p9, RrC6710_p1, RrC674_p8, RrC6790_p2, RrC6826_p3, RrC6856_p3, RrC6895_p2, RrC6908_p2, RrC7002_p1, RrC7047_p1, RrC718_p5, RrC7201_p1, RrC720_p4, RrC7274_p1, RrC7283_p1, RrC72_p4,
RrC7316_p2, RrC731_p1, RrC7355_p2, RrC7405_p1, RrC7408_p1, RrC740_p8, RrC7468_p2, RrC7516_p2, RrC7533_p1, RrC7561_p2, RrC7568_p5, RrC763_p1, RrC7798_p2, RrC7887_p1, RrC793_p4, RrC8085_p2, RrC813_p2, RrC8152_p1, RrC8176_p1, RrC8186_p1, RrC8232_p1, RrC8255_p1, RrC848_p2, RrC85_p13, RrC8639_p1,
RrC8650_p3, RrC8686_p4, RrC8687_p2, RrC8689_p1, RrC878_p2, RrC89_p6, RrC9093_p2, RrC912_p3, RrC9384_p1, RrC9463_p1, RrC947_p2, RrC9517_p2, RrC953_p2, RrC9648_p1, RrC9710_p1, RrC974_p1, RrC993_p3, RrC9992_p1
